L-lysine biosynthesis via AAA pathway in Trichoderma atroviride IMI 206040

Class: Amino-acid biosynthesis. Proteins placed by automatic annotation (unreviewed entries).

Sub-pathway: L-alpha-aminoadipate from 2-oxoglutarate
Step 1 of 5: homocitrate synthase (EC 2.3.3.14). Genes: TRIATDRAFT_319832 (G9P0L0)
  acetyl-CoA + 2-oxoglutarate + H2O = (2R)-homocitrate + CoA + H(+) [RHEA:12929]
Step 3 of 5: homoaconitate hydratase (EC 4.2.1.36). Genes: TRIATDRAFT_130100 (G9P4B7)
  (2R,3S)-homoisocitrate = cis-homoaconitate + H2O [RHEA:15485]

Sub-pathway: L-lysine from L-alpha-aminoadipate (fungal route)
Step 1 of 3: L-aminoadipate-semialdehyde dehydrogenase (EC 1.2.1.31); L-2-aminoadipate reductase (EC 1.2.1.95). Genes: TRIATDRAFT_290109 (G9NKF9)
  (S)-2-amino-6-oxohexanoate + NAD(+) + H2O = L-2-aminoadipate + NADH + 2 H(+) [RHEA:12308]
  (S)-2-amino-6-oxohexanoate + AMP + diphosphate + NADP(+) = L-2-aminoadipate + NADPH + ATP + H(+) [RHEA:46936]
  (S)-2-amino-6-oxohexanoate + NADP(+) + H2O = L-2-aminoadipate + NADPH + 2 H(+) [RHEA:12304]
Step 1 of 3: L-2-aminoadipate reductase (EC 1.2.1.95); L-aminoadipate-semialdehyde dehydrogenase (EC 1.2.1.31). Genes: TRIATDRAFT_131513 (G9NXY4)
  (S)-2-amino-6-oxohexanoate + AMP + diphosphate + NADP(+) = L-2-aminoadipate + NADPH + ATP + H(+) [RHEA:46936]
  (S)-2-amino-6-oxohexanoate + NADP(+) + H2O = L-2-aminoadipate + NADPH + 2 H(+) [RHEA:12304]
  (S)-2-amino-6-oxohexanoate + NAD(+) + H2O = L-2-aminoadipate + NADH + 2 H(+) [RHEA:12308]
Step 3 of 3: saccharopine dehydrogenase (NAD(+), L-lysine-forming) (EC 1.5.1.7). Genes: TRIATDRAFT_293468 (G9NXK4)
  L-saccharopine + NAD(+) + H2O = L-lysine + 2-oxoglutarate + NADH + H(+) [RHEA:12440]
